Organism: Hoylesella timonensis CRIS 5C-B1. Proteins placed by automatic annotation (unreviewed entries).

Sub-pathway: 2-hydroxy-3-oxobutyl phosphate from D-ribulose 5-phosphate
Step 1 of 1: 3,4-dihydroxy-2-butanone-4-phosphate synthase (EC 4.1.99.12); GTP cyclohydrolase II (EC 3.5.4.25). Genes: ribA (HMPREF9019_1974, D1VXY6)
  D-ribulose 5-phosphate = (2S)-2-hydroxy-3-oxobutyl phosphate + formate + H(+) [RHEA:18457]
  GTP + 4 H2O = 2,5-diamino-6-hydroxy-4-(5-phosphoribosylamino)-pyrimidine + formate + 2 phosphate + 3 H(+) [RHEA:23704]

Sub-pathway: riboflavin from 2-hydroxy-3-oxobutyl phosphate and 5-amino-6-(D-ribitylamino)uracil
Step 1 of 2: 6,7-dimethyl-8-ribityllumazine synthase (EC 2.5.1.78). Genes: ribH (HMPREF9019_1631, D1W1N3)
  (2S)-2-hydroxy-3-oxobutyl phosphate + 5-amino-6-(D-ribitylamino)uracil = 6,7-dimethyl-8-(1-D-ribityl)lumazine + phosphate + 2 H2O + H(+) [RHEA:26152]

Not placed at a step:
Other members. Genes: ribD (HMPREF9019_1416, D1VYX3)

Pathway: riboflavin biosynthesis (cofactor biosynthesis) in Hoylesella timonensis CRIS 5C-B1.
